# Vitamin digestion and absorption - Oryzias melastigma (Indian medaka)
KEGG pathway oml04977
Organism: Oryzias melastigma (Indian medaka) (Eukaryotes > Animals > Fishes > other Teleostei)
Genes are placed on KEGG's reference pathway by orthology. The organism may not use every step.
Class: Organismal Systems > Digestive system

## Interactions and regulation (reference wiring, genes placed by orthology)
* Key: -> activation, -| inhibition, => induced expression, =| repressed expression, --- binding, -+- dissociation, ..> indirect effect, -/- lost interaction, ... state change.
* cubn --- amn
* Cyanocobalamin/Methylcobalamin/Cobamide coenzyme --- cubn
* Cyanocobalamin/Methylcobalamin/Cobamide coenzyme --- mmachc
* tcn2 --- Cyanocobalamin/Methylcobalamin/Cobamide coenzyme
* Retinol --- rbp2b/112136463 [RBP2]

## Genes
* lrata (112137530): lecithin retinol acyltransferase a [K00678; EC 2.3.1.135]
* si:dkey-30k22.5 (112137644): lecithin retinol acyltransferase family protein [K00678; EC 2.3.1.135]
* 112156356: lecithin retinol acyltransferase-like [K00678; EC 2.3.1.135]
* lratb.2 (112156374): lecithin retinol acyltransferase [K00678; EC 2.3.1.135]
* 112136498: biotinidase [K01435; EC 3.5.1.12]
* 112136509: LOW QUALITY PROTEIN: biotinidase-like [K01435; EC 3.5.1.12]
* abcc6a (112137504): multidrug resistance-associated protein 1 [K05665; EC 7.6.2.3]
* abcc1 (112146142): multidrug resistance-associated protein 1 isoform X1 [K05665; EC 7.6.2.3]
* abcd4 (112158154): ATP-binding cassette sub-family D member 4 [K05678; EC 7.6.2.8]
* 112143598: apolipoprotein A-IV [K08760]
* 112143599: apolipoprotein A-IV [K08760]
* zgc:162608 (112149004): apolipoprotein A-IV [K08760]
* apoa4a (112161054): apolipoprotein A-IV [K08760]
* scarb1 (112162857): scavenger receptor class B member 1 isoform X2 [K13885]
* slc5a6a (112140996): solute carrier family 5 member 6a [K14386]
* 112142300: sodium-dependent multivitamin transporter [K14386]
* 112156231: sodium-dependent multivitamin transporter isoform X1 [K14386]
* apoba (112142808): apolipoprotein B-100 isoform X1 [K14462]
* slc19a1 (112160120): reduced folate transporter [K14609]
* slc19a2 (112142017): thiamine transporter 1 isoform X1 [K14610]
* slc19a3a (112149304): thiamine transporter 1 [K14610]
* slc19a3b (112149332): solute carrier family 19 member 3b [K14610]
* si:dkey-106n21.1 (112139171): solute carrier family 23 member 2 isoform X1 [K14611]
* slc23a1 (112142497): solute carrier family 23 member 1 [K14611]
* slc23a4 (112152577): xan_ur_permease domain-containing protein [K14611]
* slc46a1 (112150004): proton-coupled folate transporter [K14613]
* cubn (112139053): cubilin isoform X1 [K14616]
* lmbrd1 (112162083): LMBR1 domain-containing protein 1 [K14617]
* mmachc (112150160): cyanocobalamin reductase / alkylcobalamin dealkylase [K14618; EC 1.16.1.6, 2.5.1.151]
* tcn2 (112148450): transcobalamin-2 [K14619]
* 112140491: riboflavin transporter 2 [K14620]
* slc52a3-1 (112158995): solute carrier family 52, riboflavin transporter, member 3-A [K14620]
* 112160633: riboflavin transporter 2 [K14620]
* plb1 (112147510): phospholipase B1, membrane-associated [K14621; EC 3.1.1.4, 3.1.1.5]
* si:dkey-177p2.18 (112157688): phospholipase B1, membrane-associated [K14621; EC 3.1.1.4, 3.1.1.5]
* 112136463: retinol binding protein 2 [K14622]
* rbp2b (112147332): retinol binding protein 2 [K14622]
* amn (112146658): protein amnionless [K18259]
